# Glycine, serine and threonine metabolism - Glycine soja (wild soybean)
KEGG pathway gsj00260
Organism: Glycine soja (wild soybean) (Eukaryotes > Plants > Eudicots > Pea family)
Derived from the reference map by orthology, which does not show that the pathway is active here.
Class: Metabolism > Amino acid metabolism

Serine is derived from 3-phospho-D-glycerate, an intermediate of glycolysis, and glycine is derived from serine. Threonine is an essential amino acid, which animals cannot synthesize. In bacteria and plants, threonine is derived from aspartate.

## Threonine biosynthesis, aspartate => homoserine => threonine (module M00018, complete in this genome)
(1) L-Aspartate => 4-Phospho-L-aspartate. ATP + L-Aspartate <=> ADP + 4-Phospho-L-aspartate (R00480, EC 2.7.2.4). Catalysed by aspartate kinase: 114400755, 114388937, 114382989, 114390721; bifunctional aspartokinase / homoserine dehydrogenase 1: 114421642, 114412867.
(2) 4-Phospho-L-aspartate => L-Aspartate 4-semialdehyde. L-Aspartate 4-semialdehyde + Orthophosphate + NADP+ <=> 4-Phospho-L-aspartate + NADPH + H+ (R02291, EC 1.2.1.11). Catalysed by aspartate-semialdehyde dehydrogenase: 114413679, 114421231.
(3) L-Aspartate 4-semialdehyde <=> L-Homoserine. L-Homoserine + NAD+ <=> L-Aspartate 4-semialdehyde + NADH + H+ (R01773, EC 1.1.1.3). Catalysed by bifunctional aspartokinase / homoserine dehydrogenase 1: 114421642, 114412867. Alternatively: L-Homoserine + NADP+ <=> L-Aspartate 4-semialdehyde + NADPH + H+ (R01775, EC 1.1.1.3). Catalysed by bifunctional aspartokinase / homoserine dehydrogenase 1: 114421642, 114412867.
(4) L-Homoserine => O-Phospho-L-homoserine. ATP + L-Homoserine <=> ADP + O-Phospho-L-homoserine (R01771, EC 2.7.1.39). Catalysed by homoserine kinase: 114383697.
(5) O-Phospho-L-homoserine => L-Threonine. O-Phospho-L-homoserine + H2O <=> L-Threonine + Orthophosphate (R01466, EC 4.2.3.1). Catalysed by threonine synthase: 114376879, 114385711, 114393075.

## Serine biosynthesis, glycerate-3P => serine (module M00020, complete in this genome)
(1) 3-Phospho-D-glycerate <=> 3-Phosphonooxypyruvate. 3-Phospho-D-glycerate + NAD+ <=> 3-Phosphonooxypyruvate + NADH + H+ (R01513, EC 1.1.1.95). Catalysed by D-3-phosphoglycerate dehydrogenase / 2-oxoglutarate reductase: 114403457, 114417885, 114422535, 114371249, 114374605.
(2) 3-Phosphonooxypyruvate <=> O-Phospho-L-serine. O-Phospho-L-serine + 2-Oxoglutarate <=> 3-Phosphonooxypyruvate + L-Glutamate (R04173, EC 2.6.1.52). Catalysed by phosphoserine aminotransferase: 114419293, 114381016, 114376268.
(3) O-Phospho-L-serine => L-Serine. O-Phospho-L-serine + H2O <=> L-Serine + Orthophosphate (R00582, EC 3.1.3.3). Catalysed by phosphoserine phosphatase: 114409667, 114416619.

## Betaine biosynthesis, choline => betaine (module M00555, complete in this genome)
(1) Choline => Betaine aldehyde. Choline + Oxygen + 2 Reduced ferredoxin + 2 H+ <=> Betaine aldehyde + 2 H2O + 2 Oxidized ferredoxin (R07409, EC 1.14.15.7). Catalysed by choline monooxygenase: 114393718.
(2) Betaine aldehyde => Betaine. Betaine aldehyde + NAD+ + H2O <=> Betaine + NADH + 2 H+ (R02565, EC 1.2.1.8). Catalysed by betaine-aldehyde dehydrogenase: 114416483, 114411924; aldehyde dehydrogenase family 7 member A1: 114386830, 114367858. Alternatively: Betaine aldehyde + NADP+ + H2O <=> Betaine + NADPH + 2 H+ (R02566, EC 1.2.1.8). Catalysed by betaine-aldehyde dehydrogenase: 114416483, 114411924; aldehyde dehydrogenase family 7 member A1: 114386830, 114367858.

## Glycine cleavage system (module M00621, complete in this genome)
(1) Glycine + Lipoylprotein <=> [Protein]-S8-aminomethyldihydrolipoyllysine + CO2 (R03425, EC 1.4.4.2). Catalysed by glycine cleavage system P protein (glycine dehydrogenase): 114414819, 114408819, 114393669, 114384869.
(2) [Protein]-S8-aminomethyldihydrolipoyllysine + Tetrahydrofolate <=> Dihydrolipoylprotein + 5,10-Methylenetetrahydrofolate + Ammonia (R04125, EC 2.1.2.10). Catalysed by glycine cleavage system T protein (aminomethyltransferase): 114420185, 114388631, 114393256, 114367918.
(3) Dihydrolipoylprotein => Lipoylprotein. Dihydrolipoylprotein + NAD+ <=> Lipoylprotein + NADH + H+ (R03815, EC 1.8.1.4). Catalysed by dihydrolipoyl dehydrogenase: 114419928, 114419982, 114392256, 114388466, 114394030, 114367743.
(4) From the substrate of step 2: Glycine + Tetrahydrofolate => Ammonia + 5,10-Methylenetetrahydrofolate. Glycine + Tetrahydrofolate + NAD+ <=> 5,10-Methylenetetrahydrofolate + Ammonia + CO2 + NADH + H+ (R01221, EC 1.4.1.27). Catalysed by glycine cleavage system P protein (glycine dehydrogenase): 114414819, 114408819, 114393669, 114384869; dihydrolipoyl dehydrogenase: 114419928, 114419982, 114392256, 114388466, 114394030, 114367743; glycine cleavage system T protein (aminomethyltransferase): 114420185, 114388631, 114393256, 114367918; glycine cleavage system H protein: 114419784, 114422888, 114403751, 114401680, 114375832.

## Betaine degradation, bacteria, betaine => pyruvate (module M00975, partly present)
(1) Betaine => N,N-Dimethylglycine. Reaction R13016. No gene is listed for this step.
(2) N,N-Dimethylglycine => Sarcosine. Reaction R01564 or R01565 or R13028. No gene is listed for this step.
(3) Sarcosine => Glycine. Sarcosine + H2O + Oxygen <=> Glycine + Formaldehyde + Hydrogen peroxide (R00610, EC 1.5.3.1). Catalysed by sarcosine oxidase / L-pipecolate oxidase: 114409050.
(4) Glycine <=> L-Serine. 5,10-Methylenetetrahydrofolate + Glycine + H2O <=> Tetrahydrofolate + L-Serine (R00945, EC 2.1.2.1). Catalysed by glycine hydroxymethyltransferase: 114423034, 114412881, 114395743, 114421648, 114415361, 114422266, 114396330, 114368937, 114384573, 114379425, 114376038.
(5) L-Serine => Pyruvate. L-Serine <=> Pyruvate + Ammonia (R00220, EC 4.3.1.19). Catalysed by threonine dehydratase: 114371961, 114382762.

## Further reactions
  L-Threonine <=> Glycine. L-Threonine <=> Glycine + Acetaldehyde (R00751, EC 4.1.2.48). Catalysed by threonine aldolase: 114407737, 114401308, 114372306.
  Aminoacetone => Methylglyoxal. Aminoacetone + H2O + Oxygen <=> Methylglyoxal + Ammonia + Hydrogen peroxide (R02529, EC 1.4.3.21). Catalysed by primary-amine oxidase: 114402241, 114403012, 114402291, 114423112, 114412254, 114416416, 114402704, 114395655, 114380636, 114369567, 114387645, 114393439, 114370619, 114394257, 114387446.
  Glycine <=> Glyoxylate. Glycine + 2-Oxoglutarate <=> Glyoxylate + L-Glutamate (R00372, EC 2.6.1.4, 2.6.1.44). Catalysed by alanine-glyoxylate transaminase / (R)-3-amino-2-methylpropionate-pyruvate transaminase: 114413150, 114416718, 114406010, 114421900, 114394510, 114380838; alanine-glyoxylate transaminase / serine-glyoxylate transaminase / serine-pyruvate transaminase: 114423302, 114396764; glutamate--glyoxylate aminotransferase: 114409594, 114380572.
  Glycine <=> L-Allothreonine. L-Allothreonine <=> Glycine + Acetaldehyde (R06171, EC 4.1.2.48). Catalysed by threonine aldolase: 114407737, 114401308, 114372306.
  L-Threonine => 2-Oxobutanoate. L-Threonine <=> 2-Oxobutanoate + Ammonia (R00996, EC 4.3.1.19). Catalysed by threonine dehydratase: 114371961, 114382762.
  L-Serine <=> Hydroxypyruvate. L-Serine + Pyruvate <=> Hydroxypyruvate + L-Alanine (R00585, EC 2.6.1.51). Catalysed by alanine-glyoxylate transaminase / serine-glyoxylate transaminase / serine-pyruvate transaminase: 114423302, 114396764.
  L-Serine <=> Glycine. L-Serine + Glyoxylate <=> Hydroxypyruvate + Glycine (R00588, EC 2.6.1.45). Catalysed by alanine-glyoxylate transaminase / serine-glyoxylate transaminase / serine-pyruvate transaminase: 114423302, 114396764.
  L-Serine <=> D-Serine (R00589, EC 5.1.1.18). Catalysed by serine racemase: 114413364.
  L-Serine => L-Tryptophan. L-Serine + Indoleglycerol phosphate <=> L-Tryptophan + D-Glyceraldehyde 3-phosphate + H2O (R02722, EC 4.2.1.20). Catalysed by tryptophan synthase alpha chain: 114406892, 114397987; tryptophan synthase beta chain: 114396570, 114423384, 114375099; tryptophan synthase beta chain: 114382530.
  D-Glycerate <=> Hydroxypyruvate. D-Glycerate + NAD+ <=> Hydroxypyruvate + NADH + H+ (R01388, EC 1.1.1.29, 1.1.1.81). Catalysed by glycerate dehydrogenase: 114402970, 114369623; glyoxylate/hydroxypyruvate reductase: 114418519, 114418522, 114418524.
  D-Glycerate <=> Hydroxypyruvate. D-Glycerate + NADP+ <=> Hydroxypyruvate + NADPH + H+ (R01392, EC 1.1.1.79, 1.1.1.81). Catalysed by glyoxylate/hydroxypyruvate reductase: 114418519, 114418522, 114418524.
  D-Glycerate => 3-Phospho-D-glycerate. ATP + D-Glycerate <=> ADP + 3-Phospho-D-glycerate (R01514, EC 2.7.1.31). Catalysed by D-glycerate 3-kinase: 114386362, 114377266.
  2-Phospho-D-glycerate <=> 3-Phospho-D-glycerate (R01518, EC 5.4.2.11, 5.4.2.12). Catalysed by 2,3-bisphosphoglycerate-dependent phosphoglycerate mutase: 114415341, 114424414, 114409306, 114413132, 114381220; 2,3-bisphosphoglycerate-independent phosphoglycerate mutase: 114396118, 114425287; 2,3-bisphosphoglycerate-dependent phosphoglycerate mutase: 114412366, 114412367.

## Compounds on the reference map, across all species
CO2; Ammonia; Pyruvate; Glycine; Glyoxylate; L-Aspartate; L-Serine; L-Tryptophan; L-Cysteine; Tetrahydrofolate; 2-Oxobutanoate; Choline; 5,10-Methylenetetrahydrofolate; Hydroxypyruvate; L-Threonine; 3-Phospho-D-glycerate; Sarcosine; D-Glycerate; L-Homoserine; Creatine; 5-Aminolevulinate; L-Aspartate 4-semialdehyde; Methylglyoxal; Betaine aldehyde; Guanidinoacetate; 2-Phospho-D-glycerate; Betaine; D-Serine; 1,3-Diaminopropane; O-Phospho-L-serine; N,N-Dimethylglycine; O-Phospho-L-homoserine; [Protein]-S8-aminomethyldihydrolipoyllysine; Aminoacetone; Lipoylprotein; L-Cystathionine; Phosphatidylserine; Dihydrolipoylprotein; 4-Phospho-L-aspartate; (R)-1-Aminopropan-2-ol; 3-Phosphonooxypyruvate; L-2,4-Diaminobutanoate; L-2-Amino-3-oxobutanoic acid; L-Allothreonine; Ectoine; N(gamma)-Acetyldiaminobutyrate; 5-Hydroxyectoine; N(alpha)-Acetyl-L-2,4-diaminobutyrate

## Modules complete in this genome
  Serine biosynthesis, glycerate-3P => serine (M00020)
  Threonine biosynthesis, aspartate => homoserine => threonine (M00018)
  Betaine biosynthesis, choline => betaine (M00555)
  Glycine cleavage system (M00621)

## Related pathways
  Glycolysis / Gluconeogenesis; Citrate cycle (TCA cycle); Purine metabolism; Alanine, aspartate and glutamate metabolism; Cysteine and methionine metabolism; Valine, leucine and isoleucine biosynthesis; Lysine biosynthesis; Arginine and proline metabolism; Cyanoamino acid metabolism; D-Amino acid metabolism; Glycerophospholipid metabolism; Sphingolipid metabolism; Pyruvate metabolism; Glyoxylate and dicarboxylate metabolism; Propanoate metabolism; Porphyrin metabolism; Sulfur metabolism
